Organism: Corynebacterium suranareeae. Proteins placed by automatic annotation (unreviewed entries).

Other members. Genes: crtB (N24_0762, A0A160PNP9), N24_2511 (A0A160PTY0)

Pathway: phytoene biosynthesis (carotenoid biosynthesis) in Corynebacterium suranareeae.
